Pathway: beta-Alanine metabolism - Mucilaginibacter ginsenosidivorans
KEGG pathway mgin00410
Organism: Mucilaginibacter ginsenosidivorans (Prokaryotes > Bacteria > Bacteroidota > Mucilaginibacter)
Derived from the reference map by orthology, which does not show that the pathway is active here.
Class: Metabolism > Metabolism of other amino acids

Reactions
* beta-Alanine => Pantothenate. ATP + (R)-Pantoate + beta-Alanine <=> AMP + Diphosphate + Pantothenate (R02473, EC 6.3.2.1). Catalysed by pantoate--beta-alanine ligase: FRZ54_02595.
* L-Aspartate => beta-Alanine. L-Aspartate <=> beta-Alanine + CO2 (R00489, EC 4.1.1.11). Catalysed by aspartate 1-decarboxylase: FRZ54_02590.
